# Peptidoglycan biosynthesis - Tardibacter chloracetimidivorans
KEGG pathway sphj00550
Organism: Tardibacter chloracetimidivorans (Prokaryotes > Bacteria > Alphaproteobacteria > Tardibacter)
Derived from the reference map by orthology, which does not show that the pathway is active here.
Class: Metabolism > Glycan biosynthesis and metabolism

Peptidoglycan is a macromolecule made of long aminosugar strands cross-linked by short peptides. It forms the cell wall in bacteria surrounding the cytoplasmic membrane. The glycan strands are typically comprised of repeating N-acetylglucosamine (GlcNAc) and N-acetylmuramic acid (MurNAc) disaccharides. Each MurNAc is linked to a peptide of three to five amino acid residues. Disaccharide subunits are first assembled on the cytoplasmic side of the bacterial membrane on a polyisoprenoid anchor (lipid I and II). Polymerization of disaccharide subunits by transglycosylases and cross-linking of glycan strands by transpeptidases occur on the other side of the membrane. Bacterial cell wall biosynthesis inhibitors form a major class of antibiotics.

Reactions:
UDP-N-acetyl-alpha-D-glucosamine => UDP-N-acetyl-3-(1-carboxyvinyl)-D-glucosamine. Phosphoenolpyruvate + UDP-N-acetyl-alpha-D-glucosamine <=> UDP-N-acetyl-3-(1-carboxyvinyl)-D-glucosamine + Orthophosphate (R00660, EC 2.5.1.7). Catalysed by UDP-N-acetylglucosamine 1-carboxyvinyltransferase: BSL82_12095.
UDP-N-acetyl-3-(1-carboxyvinyl)-D-glucosamine => UDP-N-acetylmuramate. UDP-N-acetylmuramate + NAD+ <=> UDP-N-acetyl-3-(1-carboxyvinyl)-D-glucosamine + NADH + H+ (R03191, EC 1.3.1.98). Catalysed by UDP-N-acetylmuramate dehydrogenase: BSL82_08180.
UDP-N-acetylmuramate => UDP-N-acetylmuramoyl-L-alanine. ATP + UDP-N-acetylmuramate + L-Alanine <=> ADP + Orthophosphate + UDP-N-acetylmuramoyl-L-alanine (R03193, EC 6.3.2.8). Catalysed by UDP-N-acetylmuramate--alanine ligase: BSL82_08185, BSL82_07075.
UDP-N-acetylmuramoyl-L-alanine => UDP-N-acetylmuramoyl-L-alanyl-D-glutamate. ATP + UDP-N-acetylmuramoyl-L-alanine + D-Glutamate <=> ADP + Orthophosphate + UDP-N-acetylmuramoyl-L-alanyl-D-glutamate (R02783, EC 6.3.2.9). Catalysed by UDP-N-acetylmuramoylalanine--D-glutamate ligase: BSL82_08200.
UDP-N-acetylmuramoyl-L-alanyl-gamma-D-glutamyl-L-lysine + D-Alanyl-D-alanine => UDPMurNAc(oyl-L-Ala-D-gamma-Glu-L-Lys-D-Ala-D-Ala). ATP + UDP-N-acetylmuramoyl-L-alanyl-gamma-D-glutamyl-L-lysine + D-Alanyl-D-alanine <=> ADP + Orthophosphate + UDPMurNAc(oyl-L-Ala-D-gamma-Glu-L-Lys-D-Ala-D-Ala) (R04573, EC 6.3.2.10). Catalysed by UDP-N-acetylmuramoyl-tripeptide--D-alanyl-D-alanine ligase: BSL82_08215.
UDPMurNAc(oyl-L-Ala-D-gamma-Glu-L-Lys-D-Ala-D-Ala) + di-trans,poly-cis-Undecaprenyl phosphate => MurAc(oyl-L-Ala-D-gamma-Glu-L-Lys-D-Ala-D-Ala)-diphospho-undecaprenol. UDPMurNAc(oyl-L-Ala-D-gamma-Glu-L-Lys-D-Ala-D-Ala) + di-trans,poly-cis-Undecaprenyl phosphate <=> UMP + MurAc(oyl-L-Ala-D-gamma-Glu-L-Lys-D-Ala-D-Ala)-diphospho-undecaprenol (R05629, EC 2.7.8.13). Catalysed by phospho-N-acetylmuramoyl-pentapeptide-transferase: BSL82_08205.
MurAc(oyl-L-Ala-D-gamma-Glu-L-Lys-D-Ala-D-Ala)-diphospho-undecaprenol => Undecaprenyl-diphospho-N-acetylmuramoyl-(N-acetylglucosamine)-L-alanyl-gamma-D-glutamyl-L-lysyl-D-alanyl-D-alanine. MurAc(oyl-L-Ala-D-gamma-Glu-L-Lys-D-Ala-D-Ala)-diphospho-undecaprenol + UDP-N-acetyl-alpha-D-glucosamine <=> Undecaprenyl-diphospho-N-acetylmuramoyl-(N-acetylglucosamine)-L-alanyl-gamma-D-glutamyl-L-lysyl-D-alanyl-D-alanine + UDP (R05662, EC 2.4.1.227). Catalysed by UDP-N-acetylglucosamine--N-acetylmuramyl-(pentapeptide) pyrophosphoryl-undecaprenol N-acetylglucosamine transferase: BSL82_02680, BSL82_08190.
UDP-N-acetylmuramoyl-L-alanyl-D-glutamate => UDP-N-acetylmuramoyl-L-alanyl-gamma-D-glutamyl-meso-2,6-diaminopimelate. ATP + UDP-N-acetylmuramoyl-L-alanyl-D-glutamate + meso-2,6-Diaminoheptanedioate <=> ADP + Orthophosphate + UDP-N-acetylmuramoyl-L-alanyl-gamma-D-glutamyl-meso-2,6-diaminopimelate (R02788, EC 6.3.2.13). Catalysed by UDP-N-acetylmuramoyl-L-alanyl-D-glutamate--2,6-diaminopimelate ligase: BSL82_08220.
UDP-N-acetylmuramoyl-L-alanyl-gamma-D-glutamyl-meso-2,6-diaminopimelate + D-Alanyl-D-alanine => UDP-N-acetylmuramoyl-L-alanyl-D-glutamyl-6-carboxy-L-lysyl-D-alanyl-D-alanine. ATP + UDP-N-acetylmuramoyl-L-alanyl-gamma-D-glutamyl-meso-2,6-diaminopimelate + D-Alanyl-D-alanine <=> ADP + Orthophosphate + UDP-N-acetylmuramoyl-L-alanyl-D-glutamyl-6-carboxy-L-lysyl-D-alanyl-D-alanine (R04617, EC 6.3.2.10). Catalysed by UDP-N-acetylmuramoyl-tripeptide--D-alanyl-D-alanine ligase: BSL82_08215.
UDP-N-acetylmuramoyl-L-alanyl-D-glutamyl-6-carboxy-L-lysyl-D-alanyl-D-alanine + di-trans,poly-cis-Undecaprenyl phosphate => Undecaprenyl-diphospho-N-acetylmuramoyl-L-alanyl-D-glutamyl-meso-2,6-diaminopimeloyl-D-alanyl-D-alanine. UDP-N-acetylmuramoyl-L-alanyl-D-glutamyl-6-carboxy-L-lysyl-D-alanyl-D-alanine + di-trans,poly-cis-Undecaprenyl phosphate <=> UMP + Undecaprenyl-diphospho-N-acetylmuramoyl-L-alanyl-D-glutamyl-meso-2,6-diaminopimeloyl-D-alanyl-D-alanine (R05630, EC 2.7.8.13). Catalysed by phospho-N-acetylmuramoyl-pentapeptide-transferase: BSL82_08205.
Undecaprenyl-diphospho-N-acetylmuramoyl-L-alanyl-D-glutamyl-meso-2,6-diaminopimeloyl-D-alanyl-D-alanine => Undecaprenyl-diphospho-N-acetylmuramoyl-(N-acetylglucosamine)-L-alanyl-D-glutamyl-meso-2,6-diaminopimeloyl-D-alanyl-D-alanine. Undecaprenyl-diphospho-N-acetylmuramoyl-L-alanyl-D-glutamyl-meso-2,6-diaminopimeloyl-D-alanyl-D-alanine + UDP-N-acetyl-alpha-D-glucosamine <=> Undecaprenyl-diphospho-N-acetylmuramoyl-(N-acetylglucosamine)-L-alanyl-D-glutamyl-meso-2,6-diaminopimeloyl-D-alanyl-D-alanine + UDP (R05032, EC 2.4.1.227). Catalysed by UDP-N-acetylglucosamine--N-acetylmuramyl-(pentapeptide) pyrophosphoryl-undecaprenol N-acetylglucosamine transferase: BSL82_02680, BSL82_08190.
UDP-N-acetyl-3-(1-carboxyvinyl)-D-glucosamine => UDP-N-acetylmuramate. UDP-N-acetylmuramate + NADP+ <=> UDP-N-acetyl-3-(1-carboxyvinyl)-D-glucosamine + NADPH + H+ (R03192, EC 1.3.1.98). Catalysed by UDP-N-acetylmuramate dehydrogenase: BSL82_08180.
D-Alanine <=> D-Alanyl-D-alanine. ATP + 2 D-Alanine <=> ADP + Orthophosphate + D-Alanyl-D-alanine (R01150, EC 6.3.2.4). Catalysed by D-alanine-D-alanine ligase: BSL82_08175.
trans,trans-Farnesyl diphosphate => di-trans,poly-cis-Undecaprenyl diphosphate. trans,trans-Farnesyl diphosphate + 8 Isopentenyl diphosphate <=> di-trans,poly-cis-Undecaprenyl diphosphate + 8 Diphosphate (R06447, EC 2.5.1.31). Catalysed by undecaprenyl diphosphate synthase: BSL82_05495.

Other genes on the map:
BSL82_15290: penicillin-binding protein [K05366; EC 2.4.99.28, 3.4.16.4]
BSL82_04105: penicillin-binding protein 2 [K05515; EC 3.4.16.4]
BSL82_08225: peptidoglycan glycosyltransferase [K03587; EC 3.4.16.4]
BSL82_01505: D-alanyl-D-alanine carboxypeptidase [K07258; EC 3.4.16.4]
